Organism: Physcomitrium patens
Source: MapMan bin assignment (PLAZA 5.0)

Genes assigned to this bin (5):
LOC112286560 LOC112283154 LOC112291863 LOC112293526 PFK

MapMan bin: Cellular respiration > glycolysis > cytosolic glycolysis > phosphofructokinase activities > ATP-dependent phosphofructokinase
Identifier: 2.1.1.1.1
Parent bin: Cellular respiration > glycolysis > cytosolic glycolysis > phosphofructokinase activities
